Organism: Corynebacterium liangguodongii. Proteins placed by automatic annotation (unreviewed entries).

Sub-pathway: 7,8-dihydroneopterin triphosphate from GTP
Step 1 of 1: GTP cyclohydrolase I (EC 3.5.4.16). Genes: folE (C3E79_09425, A0A2S0WFW1)
  GTP + H2O = 7,8-dihydroneopterin 3'-triphosphate + formate + H(+) [RHEA:17473]

Pathway: 7,8-dihydroneopterin triphosphate biosynthesis (cofactor biosynthesis) in Corynebacterium liangguodongii.
